Oxidative Phosphorylation in Nocardioides psychrotolerans CGMCC 1 11156
Subsystem of EMBL GEMs Nocardioides psychrotolerans CGMCC 1 11156, a genome-scale metabolic model of Nocardioides psychrotolerans CGMCC 1 11156. It holds 17 reactions and 36 genes.
The model file names no subsystems; reactions are grouped by the subsystem or pathway that their identifiers have in BiGG, VMH, KEGG or MetaCyc, so a group may be only a fragment of its pathway.

1. Calcium transport via ABC system, EC 3.6.3.8
   ATP [cytosol] + H2O [cytosol] + Calcium [extracellular space] → ADP [cytosol] + Calcium [cytosol] + H+ [cytosol] + Phosphate [cytosol]
   Genes: WP_091114425.1

2. Formate dehydrogenase (quinone-8: 2 protons), EC 1.2.2.1
   Formate [cytosol] + 3 H+ [cytosol] + Ubiquinone-8 [cytosol] → CO2 [cytosol] + Ubiquinol-8 [cytosol] + 2 H+ [extracellular space]
   Genes: WP_091114966.1

3. Glucose dehydrogenase (ubiquinone-8 as acceptor) (periplasm)
   Ubiquinone-8 [cytosol] + D-Glucose [periplasm] + H2O [periplasm] → Ubiquinol-8 [cytosol] + D-Gluconate [periplasm] + H+ [periplasm]
   Genes: WP_091110677.1 or WP_091112257.1

4. L-Lactate dehydrogenase (ubiquinone), EC 1.1.2.3
   L-Lactate + Ubiquinone-8 → Pyruvate + Ubiquinol-8  (cytosol)
   Genes: WP_091114872.1 or WP_091117292.1 or (WP_091115885.1 and WP_091115887.1 and WP_091115889.1)

5. NADH dehydrogenase (ubiquinone-8 )
   H+ + NADH + Ubiquinone-8 → NAD+ + Ubiquinol-8  (cytosol)
   Genes: WP_091113455.1

6. NADPH Quinone Reductase (Ubiquinone-8)
   H+ + NADPH + Ubiquinone-8 → NADP+ + Ubiquinol-8  (cytosol)
   Genes: WP_091112509.1 or WP_091114844.1

7. NAD transhydrogenase, EC 1.6.1.3
   NAD+ + NADPH → NADH + NADP+  (cytosol)
   Genes: WP_091111012.1 and WP_091111013.1

8. Nitrate reductase (Ubiquinol-8)
   2 H+ [cytosol] + Nitrate [cytosol] + Ubiquinol-8 [cytosol] → H2O [cytosol] + Nitrite [cytosol] + Ubiquinone-8 [cytosol] + 2 H+ [extracellular space]
   Genes: WP_091111333.1 and WP_091111335.1 and WP_091111336.1 and WP_091111693.1

9. Nitrite Reductase (NADH), EC 1.7.1.4
   5 H+ + 3 NADH + Nitrite → 2 H2O + 3 NAD+ + Ammonium  (cytosol)
   Genes: (WP_091110877.1 and WP_091114059.1) or (WP_091110875.1 and WP_091111224.1 and WP_091117226.1)

10. QRr
   H+ + NADPH + Ubiquinone → NADP+ + Ubiquinol  (cytosol)
   Genes: WP_091112604.1

11. NAD(P) transhydrogenase, EC 1.6.1.1
   NADH [cytosol] + NADP+ [cytosol] + 2 H+ [extracellular space] → 2 H+ [cytosol] + NAD+ [cytosol] + NADPH [cytosol]
   Genes: WP_091111012.1 and WP_091111013.1

12. NAD(P) transhydrogenase (periplasm), EC 1.6.1.1
   NADH [cytosol] + NADP+ [cytosol] + 2 H+ [periplasm] → 2 H+ [cytosol] + NAD+ [cytosol] + NADPH [cytosol]
   Genes: WP_091111012.1 and WP_091111013.1

13. Thioredoxin reductase (NADPH), EC 1.8.1.9
   H+ + NADPH + Oxidized thioredoxin → NADP+ + Reduced thioredoxin  (cytosol)
   Genes: WP_091110889.1 or WP_091111314.1 or WP_091111980.1 or WP_091112334.1 or WP_091113665.1

14. CYO1a
   2 H+ [cytosol] + 2 Ferricytochrome c [cytosol] + Ubiquinol [cytosol] → 2 H+ [extracellular space] + 2 Ferrocytochrome c C42H53FeN8O6S2 [cytosol] + Ubiquinone [cytosol]
   Genes: WP_091110542.1 and WP_091110730.1 and WP_091110732.1

15. CYO1b
   0.5 O2 + 2 Ferrocytochrome c C42H53FeN8O6S2 → H2O + 2 Ferricytochrome c  (cytosol)
   Genes: WP_091110538.1 and WP_091110544.1 and WP_091110728.1 and WP_091114116.1

16. L-Lactate dehydrogenase (menaquinone), EC 1.1.2.3
   L-Lactate + Menaquinone 8 → Menaquinol 8 + Pyruvate  (cytosol)
   Genes: WP_091114872.1 or WP_091117292.1 or (WP_091115885.1 and WP_091115887.1 and WP_091115889.1)

17. Nitrate reductase (Menaquinol-8)
   2 H+ [cytosol] + Menaquinol 8 [cytosol] + Nitrate [cytosol] → H2O [cytosol] + Menaquinone 8 [cytosol] + Nitrite [cytosol] + 2 H+ [extracellular space]
   Genes: WP_091111333.1 and WP_091111335.1 and WP_091111336.1 and WP_091111693.1

Genes: WP_091114425.1, WP_091110542.1, WP_091110730.1, WP_091110732.1, WP_091110538.1, WP_091110544.1, WP_091110728.1, WP_091114116.1, WP_091114966.1, WP_091110677.1, WP_091112257.1, WP_091114872.1, WP_091117292.1, WP_091115885.1, WP_091115887.1, WP_091115889.1, WP_091113455.1, WP_091112509.1, WP_091114844.1, WP_091111012.1, WP_091111013.1, WP_091111333.1, WP_091111335.1, WP_091111336.1, WP_091111693.1, WP_091110877.1, WP_091114059.1, WP_091110875.1, WP_091111224.1, WP_091117226.1, WP_091112604.1, WP_091110889.1, WP_091111314.1, WP_091111980.1, WP_091112334.1, WP_091113665.1